Cofactor and Prosthetic Group Biosynthesis in Rhodococcus kyotonensis KB10
Subsystem of EMBL GEMs Rhodococcus kyotonensis KB10, a genome-scale metabolic model of Rhodococcus kyotonensis KB10. It holds 118 reactions and 120 genes.
The model file names no subsystems; reactions are grouped by the subsystem or pathway that their identifiers have in BiGG, VMH, KEGG or MetaCyc, so a group may be only a fragment of its pathway.

reaction | equation | compartment | EC | gene rule | PMID
ADCL: 4-aminobenzoate synthase | 4-amino-4-deoxychorismate → 4-Aminobenzoate + H+ + Pyruvate | cytosol | 4.1.3.38 | WP_068424333.1 or WP_068424904.1 | -
DHPS2: Dihydropteroate synthase | 4-Aminobenzoate + 6-hydroxymethyl-dihydropterin pyrophosphate → Dihydropteroate + Diphosphate | cytosol | 2.5.1.15 | WP_068428020.1 or WP_084423616.1 | -
DHFS: Dihydrofolate synthase | ATP + Dihydropteroate + L-Glutamate → ADP + 7,8-Dihydrofolate + H+ + Phosphate | cytosol | 6.3.2.17 | WP_068423754.1 | -
DHFR: Dihydrofolate reductase | 7,8-Dihydrofolate + H+ + NADPH ⇌ NADP+ + 5,6,7,8-Tetrahydrofolate | cytosol | 1.5.1.3 | WP_068426018.1 | -
DXPS: 1-deoxy-D-xylulose 5-phosphate synthase | Glyceraldehyde 3-phosphate + H+ + Pyruvate → CO2 + 1-deoxy-D-xylulose 5-phosphate | cytosol | 2.2.1.7 | WP_068424439.1 | -
DXPRIi: 1-deoxy-D-xylulose reductoisomerase | 1-deoxy-D-xylulose 5-phosphate + H+ + NADPH → 2-C-methyl-D-erythritol 4-phosphate + NADP+ | cytosol | 1.1.1.267 | WP_084423868.1 | -
MEPCT: 2-C-methyl-D-erythritol 4-phosphate cytidylyltransferase | 2-C-methyl-D-erythritol 4-phosphate + CTP + H+ → 4-(cytidine 5'-diphospho)-2-C-methyl-D-erythritol + Diphosphate | cytosol | 2.7.7.60 | WP_068423140.1 | -
CDPMEK: 4-(cytidine 5'-diphospho)-2-C-methyl-D-erythritol kinase | 4-(cytidine 5'-diphospho)-2-C-methyl-D-erythritol + ATP → 2-phospho-4-(cytidine 5'-diphospho)-2-C-methyl-D-erythritol + ADP + H+ | cytosol | 2.7.1.148 | WP_068424037.1 | -
MECDPS: 2-C-methyl-D-erythritol 2,4-cyclodiphosphate synthase | 2-phospho-4-(cytidine 5'-diphospho)-2-C-methyl-D-erythritol → 2-C-methyl-D-erythritol 2,4-cyclodiphosphate + CMP | cytosol | 4.6.1.12 | WP_068423138.1 | -
MECDPDH2: 2C-methyl-D-erythritol 2,4 cyclodiphosphate dehydratase | 2-C-methyl-D-erythritol 2,4-cyclodiphosphate + NADH → 1-hydroxy-2-methyl-2-(E)-butenyl 4-diphosphate + H2O + NAD+ | cytosol | - | WP_068429164.1 or WP_068432365.1 | -
DMPPS: 1-hydroxy-2-methyl-2-(E)-butenyl 4-diphosphate reductase (dmpp) | H+ + 1-hydroxy-2-methyl-2-(E)-butenyl 4-diphosphate + NADH → Dimethylallyl diphosphate + H2O + NAD+ | cytosol | 1.17.1.2 | WP_068420838.1 or WP_068427868.1 | -
DMATT: Dimethylallyltranstransferase | Dimethylallyl diphosphate + Isopentenyl diphosphate → Geranyl diphosphate + Diphosphate | cytosol | 2.5.1.1 | WP_084423500.1 or WP_084423895.1 | -
GRTT: Geranyltranstransferase | Geranyl diphosphate + Isopentenyl diphosphate → Farnesyl diphosphate + Diphosphate | cytosol | 2.5.1.10 | WP_068420657.1 or WP_068427835.1 or WP_084423500.1 or WP_084423895.1 | -
OCTDPS: Octaprenyl pyrophosphate synthase | Farnesyl diphosphate + 5 Isopentenyl diphosphate → All-trans-Octaprenyl diphosphate + 5 Diphosphate | cytosol | 2.5.1.90 | WP_084423895.1 | -
DHNAOT: 1,4-dihydroxy-2-naphthoate octaprenyltransferase | 1,4-Dihydroxy-2-naphthoate + All-trans-Octaprenyl diphosphate → 2-Demethylmenaquinone 8 + CO2 + H+ + Diphosphate | cytosol | - | WP_068429225.1 | -
AMMQT8_2: S-adenosylmethione:2-demethylmenaquinone methyltransferase | 2-Demethylmenaquinone 8 + S-Adenosyl-L-methionine → S-Adenosyl-L-homocysteine + H+ + Menaquinone 8 | cytosol | - | WP_068429808.1 or WP_068429855.1 | -
IPDDI: Isopentenyl-diphosphate D-isomerase | Isopentenyl diphosphate ⇌ Dimethylallyl diphosphate | cytosol | 5.3.3.2 | WP_084424057.1 | -
IPDPS: 1-hydroxy-2-methyl-2-(E)-butenyl 4-diphosphate reductase (ipdp) | H+ + 1-hydroxy-2-methyl-2-(E)-butenyl 4-diphosphate + NADH → H2O + Isopentenyl diphosphate + NAD+ | cytosol | 1.17.1.2 | WP_068420838.1 or WP_068427868.1 | -
PDX5PS: Pyridoxine 5'-phosphate synthase | 1-deoxy-D-xylulose 5-phosphate + NAD+ + O-Phospho-4-hydroxy-L-threonine → CO2 + H+ + 2 H2O + NADH + Pyridoxine 5'-phosphate + Phosphate | cytosol | - | - | -
PDX5POi: Pyridoxine 5'-phosphate oxidase | O2 + Pyridoxine 5'-phosphate → Hydrogen peroxide + Pyridoxal 5'-phosphate | cytosol | 1.4.3.5 | WP_068432199.1 or WP_084423691.1 | -
ALATA_D2: D-alanine transaminase | D-Alanine + Pyridoxal 5'-phosphate → Pyridoxamine 5'-phosphate + Pyruvate | cytosol | - | WP_068426112.1 | -
HYPOE: Hypothetical enyme | H2O + Pyridoxamine 5'-phosphate → Phosphate + Pyridoxamine | cytosol | 3.1.3.74 | WP_068421957.1 | -
PYAM5PO: Pyridoxamine 5'-phosphate oxidase | H2O + O2 + Pyridoxamine 5'-phosphate → Hydrogen peroxide + Ammonium + Pyridoxal 5'-phosphate | cytosol | 1.4.3.5 | WP_068432199.1 or WP_084423691.1 | -
ALATA_L2: Alanine transaminase | L-Alanine + Pyridoxal 5'-phosphate → Pyridoxamine 5'-phosphate + Pyruvate | cytosol | - | WP_068426112.1 | -
PYDXPP: Pyridoxal 5-phosphate phosphatase | H2O + Pyridoxal 5'-phosphate → Phosphate + Pyridoxal | cytosol | 3.1.3.74 | WP_068421957.1 or WP_068429991.1 or WP_084423778.1 | -
PYDXK: Pyridoxal kinase | ATP + Pyridoxal → ADP + H+ + Pyridoxal 5'-phosphate | cytosol | 2.7.1.35 | - | -
PDXPP: Pyridoxine 5-phosphate phosphatase | H2O + Pyridoxine 5'-phosphate → Phosphate + Pyridoxine | cytosol | 3.1.3.74 | WP_068421957.1 or WP_084423778.1 | -
THZPSN: Thiazole phosphate synthesis | ATP + L-Cysteine + 1-deoxy-D-xylulose 5-phosphate + L-Tyrosine → 4-Methyl-5-(2-phosphoethyl)-thiazole + L-Alanine + AMP + CO2 + H+ + H2O + Diphosphate + 4-Hydroxy-benzyl alcohol | cytosol | - | WP_068422049.1 | -
TMPPP: Thiamine-phosphate diphosphorylase | 2-Methyl-4-amino-5-hydroxymethylpyrimidine diphosphate + 4-Methyl-5-(2-phosphoethyl)-thiazole + H+ → Diphosphate + Thiamin monophosphate | cytosol | 2.5.1.3 | WP_068422043.1 | -
TMPK: Thiamine-phosphate kinase | ATP + Thiamin monophosphate → ADP + Thiamine diphosphate | cytosol | 2.7.4.16 | WP_068427311.1 or WP_084423862.1 | -
OXGDC2: 2-oxoglutarate decarboxylase | 2-Oxoglutarate + H+ + Thiamine diphosphate → CO2 + Succinate semialdehyde-thiamin diphosphate anion | cytosol | 4.1.1.71 | WP_068429288.1 | -
SHCHCS2: 2-succinyl-6-hydroxy-2,4-cyclohexadiene 1-carboxylate synthase | Isochorismate + Succinate semialdehyde-thiamin diphosphate anion → 2-Succinyl-6-hydroxy-2,4-cyclohexadiene-1-carboxylate + Pyruvate + Thiamine diphosphate | cytosol | - | WP_068429288.1 | -
SUCBZS: O-succinylbenzoate-CoA synthase | 2-Succinyl-6-hydroxy-2,4-cyclohexadiene-1-carboxylate → H2O + O-Succinylbenzoate | cytosol | 4.2.1.113 | WP_068429275.1 | -
SUCBZL: O-succinylbenzoate-CoA ligase | ATP + CoA + O-Succinylbenzoate → AMP + Diphosphate + O-Succinylbenzoyl-CoA | cytosol | 6.2.1.26 | WP_068423531.1 or WP_068429248.1 | -
NPHS: Naphthoate synthase | O-Succinylbenzoyl-CoA → CoA + 1,4-Dihydroxy-2-naphthoate | cytosol | 4.1.3.36 | WP_068421828.1 or WP_068429330.1 | -
THMDP: Acidphosphatase | 2 H2O + Thiamine diphosphate → H+ + 2 Phosphate + Thiamin | cytosol | 3.1.3.2 | - | -
AMMQLT8: S-adenosylmethione:2-demthylmenaquinole methyltransferase (menaquinone 8) | 2-Demethylmenaquinol 8 + S-Adenosyl-L-methionine → S-Adenosyl-L-homocysteine + H+ + Menaquinol 8 | cytosol | 2.1.1.163 | WP_068420835.1 or WP_068429808.1 | -
ASP1DC: Aspartate 1-decarboxylase | L-Aspartate + H+ → Beta-Alanine + CO2 | cytosol | 4.1.1.15 | WP_068423188.1 | -
PANTS: Pantothenate synthase | Beta-Alanine + ATP + (R)-Pantoate → AMP + H+ + (R)-Pantothenate + Diphosphate | cytosol | 6.3.2.1 | WP_068423191.1 | -
PNTK: Pantothenate kinase | ATP + (R)-Pantothenate → D-4'-Phosphopantothenate + ADP + H+ | cytosol | 2.7.1.33 | WP_068423185.1 or WP_068427837.1 | -
PPNCL2: Phosphopantothenate-cysteine ligase | D-4'-Phosphopantothenate + CTP + L-Cysteine → N-((R)-4-Phosphopantothenoyl)-L-cysteine + CMP + H+ + Diphosphate | cytosol | 6.3.2.5 | WP_068424302.1 | -
PPCDC: Phosphopantothenoylcysteine decarboxylase | N-((R)-4-Phosphopantothenoyl)-L-cysteine + H+ → CO2 + Pantetheine 4'-phosphate | cytosol | 4.1.1.36 | WP_068424302.1 | -
PTPATi: Pantetheine-phosphate adenylyltransferase | ATP + H+ + Pantetheine 4'-phosphate → Dephospho-CoA + Diphosphate | cytosol | 2.7.7.3 | WP_068428515.1 | -
DPCOAK: Dephospho-CoA kinase | ATP + Dephospho-CoA → ADP + CoA + H+ | cytosol | 2.7.1.24 | WP_068420982.1 | -
ASPO5: L-aspartate oxidase | L-Aspartate + Fumarate → H+ + Iminoaspartate + Succinate | cytosol | 1.5.99 | WP_084423509.1 | -
QULNS: Quinolinate synthase | Dihydroxyacetone phosphate + Iminoaspartate → 2 H2O + Phosphate + Quinolinate | cytosol | 2.5.1.72 | WP_068420750.1 | -
NNDPR: Nicotinate-nucleotide diphosphorylase (carboxylating) | 2 H+ + 5-Phospho-alpha-D-ribose 1-diphosphate + Quinolinate → CO2 + Nicotinate D-ribonucleotide + Diphosphate | cytosol | 2.4.2.19 | WP_068420970.1 | -
BTS2: Biotin synthase (ala-L producing) | L-Cysteine + Dethiobiotin → L-Alanine + Biotin + 2 H+ | cytosol | - | WP_068420744.1 | -
BTS3r: Biotin synthase | Dethiobiotin + 2 Sulfur ⇌ Biotin + Hydrogen sulfide | cytosol | 2.8.1.6 | WP_068420744.1 | -
CBIAT: Cobinamide adenyltransferase | ATP + Cobinamide + H+ ⇌ Adenosyl cobinamide + Inorganic triphosphate | cytosol | 2.5.1.17 | WP_068428667.1 | -
CBLAT: Cob(I)alamin adenosyltransferase | ATP + Cob(I)alamin + H+ ⇌ Adenosylcobalamin + Inorganic triphosphate | cytosol | 2.5.1.17 | WP_068428667.1 | -
CBIAT_DELETE: Cobinamide adenyltransferase | ATP + Cobinamide + H2O → Adenosyl cobinamide + Phosphate + Diphosphate | cytosol | - | - | -
CBLAT_DELETE: Cob(I)alamin adenosyltransferase | ATP + Cob(I)alamin + H2O → Adenosylcobalamin + Phosphate + Diphosphate | cytosol | 2.5.1.17 | - | -
DB4PS: 3,4-Dihydroxy-2-butanone-4-phosphate synthase | D-Ribulose 5-phosphate → 3,4-dihydroxy-2-butanone 4-phosphate + Formate + H+ | cytosol | 4.1.99.12 | WP_068422385.1 or WP_068431889.1 | -
RBFSa: Riboflavin synthase | 4-(1-D-Ribitylamino)-5-aminouracil + 3,4-dihydroxy-2-butanone 4-phosphate → 6,7-Dimethyl-8-(1-D-ribityl)lumazine + 2 H2O + Phosphate | cytosol | 2.5.1.78 | WP_068427996.1 or (WP_068424281.1 and WP_068424285.1) | -
RBFSb: Riboflavin synthase | 2 6,7-Dimethyl-8-(1-D-ribityl)lumazine → 4-(1-D-Ribitylamino)-5-aminouracil + Riboflavin | cytosol | 2.5.1.9 | WP_068427996.1 or (WP_068424281.1 and WP_068424285.1) | -
RBFK: Riboflavin kinase | ATP + Riboflavin → ADP + FMN + H+ | cytosol | 2.7.1.26 | WP_068424151.1 or WP_068428773.1 | -
FMNAT: FMN adenylyltransferase | ATP + FMN + H+ → FAD + Diphosphate | cytosol | 2.7.7.2 | WP_068428773.1 | -
FMNRx: FMN reductase | FMN + H+ + NADH → Reduced FMN + NAD+ | cytosol | 1.5.1.42 | WP_068422698.1 or WP_068432247.1 or WP_084424088.1 | -
FMNRx2: FMN reductase | FMN + H+ + NADPH → Reduced FMN + NADP+ | cytosol | 1.5.1.39 | WP_068422698.1 or WP_068432247.1 | -
DHBSH_1: 2 3 dihydroxybenzoylserine hydrolase | 2,3-dihydroxybenzoylserine + H2O → 2,3-Dihydroxybenzoate + H+ + L-Serine | cytosol | - | - | -
DHBD: 2,3-dihydro-2,3-dihydroxybenzoate dehydrogenase | 2,3-Dihydro-2,3-dihydroxybenzoate + NAD+ ⇌ 2,3-Dihydroxybenzoate + H+ + NADH | cytosol | 1.3.1.28 | WP_084423701.1 | -
DHBS: 2,3-dihydroxybenzoate adenylate synthase | 2,3-Dihydroxybenzoate + ATP + H+ → (2,3-Dihydroxybenzoyl)adenylate + Diphosphate | cytosol | 2.7.7.58 | WP_068424988.1 or WP_084424082.1 | -
ENTCS: Enterochelin synthase | 3 (2,3-Dihydroxybenzoyl)adenylate + 3 L-seryl-AMP → 6 AMP + Enterochelin + 9 H+ | cytosol | - | WP_068421629.1 | -
DHBSr: 2,3-dihydroxybenzoate adenylate synthase | 2,3-Dihydroxybenzoate + ATP → (2,3-Dihydroxybenzoyl)adenylate + Diphosphate | cytosol | 2.7.7.58 | WP_084424082.1 | -
SERASr: (L-seryl)adenylate synthase | ATP + H+ + L-Serine ⇌ Diphosphate + L-seryl-AMP | cytosol | - | WP_068423248.1 | -
E4PD: Erythrose 4-phosphate dehydrogenase | D-Erythrose 4-phosphate + H2O + NAD+ ⇌ 4-Phospho-D-erythronate + 2 H+ + NADH | cytosol | 1.2.1.72 | - | -
PERD: Erythronate 4-phosphate (4per) dehydrogenase | 4-Phospho-D-erythronate + NAD+ ⇌ H+ + NADH + 2-Oxo-3-hydroxy-4-phosphobutanoate | cytosol | 1.1.1.290 | WP_068429773.1 | -
OHPBAT: O-Phospho-4-hydroxy-L-threonine:2-oxoglutarate aminotransferase | L-Glutamate + 2-Oxo-3-hydroxy-4-phosphobutanoate ⇌ 2-Oxoglutarate + O-Phospho-4-hydroxy-L-threonine | cytosol | 2.6.1.52 | WP_068424716.1 | -
4HTHRS: 4-Hydroxy-L-threonine synthase | H2O + O-Phospho-4-hydroxy-L-threonine → 4-Hydroxy-L-threonine + Phosphate | cytosol | 4.2.3.1 | WP_068429402.1 | -
4HTHRK: 4-Hydroxy-L-threonine kinase | 4-Hydroxy-L-threonine + ATP → ADP + H+ + O-Phospho-4-hydroxy-L-threonine | cytosol | 2.7.1 | - | -
FADRx: FAD reductase | FAD + H+ + NADH → FADH2 + NAD+ | cytosol | 1.5.1.45 | WP_068422381.1 or WP_068422701.1 or WP_068425019.1 | -
GDPDPK: GDP diphosphokinase | ATP + GDP → AMP + H+ + Guanosine 3',5'-bis(diphosphate) | cytosol | 2.7.6.5 | - | -
PPGPPDP: Guanosine-3',5'-bis(diphosphate) 3'-diphosphatase | H2O + Guanosine 3',5'-bis(diphosphate) → GDP + Diphosphate | cytosol | 3.1.7.2 | WP_068423993.1 or WP_068430255.1 | -
GTHOr: Glutathione oxidoreductase | Oxidized glutathione + H+ + NADPH ⇌ 2 Reduced glutathione + NADP+ | cytosol | 1.8.1.7 | WP_084423869.1 | -
FALGTHLs: Formaldehyde glutathione ligase (spontaneous) | Formaldehyde + Reduced glutathione ⇌ Hydroxymethylglutathione | cytosol | 4.4.1.22 | none (spontaneous) | -
FALDH2: Formaldehyde dehydrogenase | Hydroxymethylglutathione + NAD+ ⇌ S-Formylglutathione + H+ + NADH | cytosol | 1.1.1, 1.1.1.284 | WP_068420491.1 or WP_068421817.1 or WP_068429294.1 | -
SFGTHi: S-Formylglutathione hydralase | S-Formylglutathione + H2O → Formate + Reduced glutathione + H+ | cytosol | 3.1.2.12 | WP_068423426.1 or WP_068424815.1 or WP_068427906.1 | -
GTPCI: GTP cyclohydrolase I | GTP + H2O → 2-Amino-4-hydroxy-6-(erythro-1,2,3-trihydroxypropyl)dihydropteridine triphosphate + Formate + H+ | cytosol | 3.5.4.16 | WP_068423211.1 | -
DNTPPA: Dihydroneopterin triphosphate pyrophosphatase | 2-Amino-4-hydroxy-6-(erythro-1,2,3-trihydroxypropyl)dihydropteridine triphosphate + H2O → Dihydroneopterin monophosphate + H+ + Diphosphate | cytosol | 3.6.1.67 | WP_068420936.1 or WP_068422569.1 | -
DNMPPA: Dihydroneopterin monophosphate dephosphorylase | Dihydroneopterin monophosphate + H2O → Dihydroneopterin + Phosphate | cytosol | 3.6.1.- | WP_068420936.1 or WP_068422569.1 or WP_068426634.1 | -
DHNPA2r: Dihydroneopterin aldolase reversible | Dihydroneopterin ⇌ 6-hydroxymethyl dihydropterin + Glycolaldehyde | cytosol | 4.1.2.25 | WP_068423205.1 | -
HPPK2: 6-hydroxymethyl-dihydropterin pyrophosphokinase | 6-hydroxymethyl dihydropterin + ATP → 6-hydroxymethyl-dihydropterin pyrophosphate + AMP + H+ | cytosol | 2.7.6.3 | - | -
GTPCII2: GTP cyclohydrolase II (25drapp) | GTP + 3 H2O → 2,5-Diamino-6-(ribosylamino)-4-(3H)-pyrimidinone 5'-phosphate + Formate + 2 H+ + Diphosphate | cytosol | 3.5.4.25 | WP_068422385.1 | -
DHPPDA2: Diaminohydroxyphosphoribosylaminopryrimidine deaminase (25drapp) | 2,5-Diamino-6-(ribosylamino)-4-(3H)-pyrimidinone 5'-phosphate + H+ + H2O → 5-Amino-6-(5'-phosphoribosylamino)uracil + Ammonium | cytosol | 3.5.4.26 | WP_068424287.1 | -
APRAUR: 5-amino-6-(5-phosphoribosylamino)uracil reductase | 5-Amino-6-(5'-phosphoribosylamino)uracil + H+ + NADPH → 5-Amino-6-(5'-phosphoribitylamino)uracil + NADP+ | cytosol | 1.1.1.193 | WP_068424405.1 | -
PMDPHT: Pyrimidine phosphatase | 5-Amino-6-(5'-phosphoribitylamino)uracil + H2O → 4-(1-D-Ribitylamino)-5-aminouracil + Phosphate | cytosol | 3.1.3.- | - | -
GTPDPK: GTP diphosphokinase | ATP + GTP → AMP + Guanosine 3'-diphosphate 5'-triphosphate + H+ | cytosol | 2.7.6.5 | WP_068424355.1 or WP_068430861.1 | -
GDPTPDP: Guanosine 3'-diphosphate 5'-triphosphate 3'-diphosphatase | Guanosine 3'-diphosphate 5'-triphosphate + H2O → GTP + Diphosphate | cytosol | 3.1.7.2 | WP_068423993.1 | -
HETZK: Hydroxyethylthiazole kinase | 4-Methyl-5-(2-hydroxyethyl)-thiazole + ATP → 4-Methyl-5-(2-phosphoethyl)-thiazole + ADP + H+ | cytosol | 2.7.1.50 | WP_068425019.1 | -
HMPK1: Hydroxymethylpyrimidine kinase (ATP) | 4-Amino-5-hydroxymethyl-2-methylpyrimidine + ATP → 4-Amino-2-methyl-5-phosphomethylpyrimidine + ADP + H+ | cytosol | 2.7.1.49 | WP_068422075.1 or WP_068431682.1 | -
PMPK: Phosphomethylpyrimidine kinase | 4-Amino-2-methyl-5-phosphomethylpyrimidine + ATP → 2-Methyl-4-amino-5-hydroxymethylpyrimidine diphosphate + ADP | cytosol | 2.7.4.7 | WP_068422075.1 or WP_068431682.1 | -
ICHORS: Isochorismate synthase | Chorismate ⇌ Isochorismate | cytosol | 5.4.4.2 | WP_068425000.1 | -
ICHORT: Isochorismatase | H2O + Isochorismate → 2,3-Dihydro-2,3-dihydroxybenzoate + Pyruvate | cytosol | 3.3.2.1 | WP_068424989.1 | -
MOHMT: 3-methyl-2-oxobutanoate hydroxymethyltransferase | 3-Methyl-2-oxobutanoate + H2O + 5,10-Methylenetetrahydrofolate → 2-Dehydropantoate + 5,6,7,8-Tetrahydrofolate | cytosol | 2.1.2.11 | WP_068420563.1 | -
DPR: 2-dehydropantoate 2-reductase | 2-Dehydropantoate + H+ + NADPH → NADP+ + (R)-Pantoate | cytosol | 1.1.1.169 | - | -
NADDP: NAD diphosphatase | H2O + NAD+ → AMP + 2 H+ + NMN | cytosol | 3.6.1.9 | WP_068421612.1 or WP_068428408.1 | -
NMNAT: Nicotinamide-nucleotide adenylyltransferase | ATP + H+ + NMN → NAD+ + Diphosphate | cytosol | 2.7.7.18 | WP_068429610.1 | -
NADK: NAD kinase | ATP + NAD+ → ADP + H+ + NADP+ | cytosol | 2.7.1.23 | WP_068431452.1 | -
NADN: NAD nucleosidase | H2O + NAD+ → ADPribose + H+ + Nicotinamide | cytosol | 3.5.1.- | - | -
NNAM: Nicotinamidase | H2O + Nicotinamide → Nicotinate + Ammonium | cytosol | 3.5.1.19 | WP_068422305.1 | -
NAMNPP: Nicotinic acid mononucleotide pyrophosphorylase | ATP + H2O + Nicotinate + 5-Phospho-alpha-D-ribose 1-diphosphate → ADP + Nicotinate D-ribonucleotide + Phosphate + Diphosphate | cytosol | 6.3.4.21 | WP_068421231.1 | -
NADS1: NAD synthase (nh3) | ATP + Deamino-NAD+ + Ammonium → AMP + H+ + NAD+ + Diphosphate | cytosol | 6.3.1.5 | WP_068421313.1 or WP_084423496.1 | -
RNMK: Ribosylnicotinamide kinase | ATP + N Ribosylnicotinamide C11H15N2O5 → ADP + H+ + NMN | cytosol | 2.7.1.22 | WP_068421716.1 | -
CPPPGO: Coproporphyrinogen oxidase (O2 required) | Coproporphyrinogen III + 2 H+ + O2 → 2 CO2 + 2 H2O + Protoporphyrinogen IX | cytosol | 1.3.3.3 | WP_068420402.1 | -
PPPGO: Protoporphyrinogen oxidase (aerobic) | 1.5 O2 + Protoporphyrinogen IX → 3 H2O + Protoporphyrin | cytosol | 1.3.3.4 | WP_068424424.1 or WP_068429393.1 | -
FCLT: Ferrochelatase | Fe2+ + Protoporphyrin → 2 H+ + Protoheme | cytosol | 4.99.1.1 | WP_068425913.1 | -
G1SAT: Glutamate-1-semialdehyde aminotransferase | L-Glutamate 1-semialdehyde ⇌ 5-Amino-4-oxopentanoate | cytosol | 5.4.3.8 | WP_068425486.1 or WP_068427451.1 or WP_068431721.1 | -
PPBNGS: Porphobilinogen synthase | 2 5-Amino-4-oxopentanoate → H+ + 2 H2O + Porphobilinogen | cytosol | 4.2.1.24 | WP_068427433.1 | -
HMBS: Hydroxymethylbilane synthase | H2O + 4 Porphobilinogen → Hydroxymethylbilane + 4 Ammonium | cytosol | 4.3.1.8 | WP_068427492.1 | -
UPP3S: Uroporphyrinogen-III synthase | Hydroxymethylbilane → H2O + Uroporphyrinogen III | cytosol | 4.2.1.75 | WP_068421437.1 or WP_068427431.1 | -
UPP3MT: Uroporphyrinogen methyltransferase | 2 S-Adenosyl-L-methionine + Uroporphyrinogen III → 2 S-Adenosyl-L-homocysteine + Dihydrosirohydrochlorin + H+ | cytosol | 2.1.1.107 | WP_068428685.1 | -
SHCHD2: Sirohydrochlorin dehydrogenase (NAD) | Dihydrosirohydrochlorin + NAD+ → H+ + NADH + Sirohydrochlorin | cytosol | 1.3.1.76 | WP_068428685.1 | -
SHCHF: Sirohydrochlorin ferrochelatase | Fe2+ + Sirohydrochlorin → 3 H+ + Siroheme | cytosol | 4.99.1.4 | WP_068428685.1 | -
SHCHD3 | Dihydrosirohydrochlorin + NAD+ → H+ + NADH + Sirohydrochlorin 2 | cytosol | - | WP_068428685.1 | -
UPPDC1: Uroporphyrinogen decarboxylase (uroporphyrinogen III) | 4 H+ + Uroporphyrinogen III → 4 CO2 + Coproporphyrinogen III | cytosol | 4.1.1.37 | WP_068425971.1 | -
GLUTRR: Glutamyl-tRNA reductase | L-Glutamyl-tRNA(Glu) + H+ + NADPH → L-Glutamate 1-semialdehyde + NADP+ + TRNA (Glu) | cytosol | 1.2.1.70 | WP_068427427.1 | -
GLUTRS: Glutamyl-tRNA synthetase | ATP + L-Glutamate + TRNA (Glu) → AMP + L-Glutamyl-tRNA(Glu) + Diphosphate | cytosol | 6.1.1.24 | WP_068423593.1 | -

Genes: WP_068429402.1, WP_068424333.1, WP_068424904.1, WP_068426112.1, WP_068420835.1, WP_068429808.1, WP_068429855.1, WP_068424405.1, WP_068423188.1, WP_084423509.1, WP_068420744.1, WP_068428667.1, WP_068424037.1, WP_068420402.1, WP_068422385.1, WP_068431889.1, WP_084423701.1, WP_068424988.1, WP_084424082.1, WP_068426018.1, WP_068423754.1, WP_068429225.1, WP_068423205.1, WP_068424287.1, WP_068428020.1, WP_084423616.1, WP_084423500.1, WP_084423895.1, WP_068420838.1, WP_068427868.1, WP_068420936.1, WP_068422569.1, WP_068426634.1, WP_068420982.1, WP_084423868.1, WP_068424439.1, WP_068421629.1, WP_068422381.1, WP_068422701.1, WP_068425019.1, WP_068420491.1, WP_068421817.1, WP_068429294.1, WP_068425913.1, WP_068428773.1, WP_068422698.1, WP_068432247.1, WP_084424088.1, WP_068425486.1, WP_068427451.1, WP_068431721.1, WP_068423993.1, WP_068427427.1, WP_068423593.1, WP_068420657.1, WP_068427835.1, WP_084423869.1, WP_068423211.1, WP_068424355.1, WP_068430861.1, WP_068427492.1, WP_068422075.1, WP_068431682.1, WP_068421957.1, WP_068425000.1, WP_068424989.1, WP_084424057.1, WP_068429164.1, WP_068432365.1, WP_068423138.1, WP_068423140.1, WP_068420563.1, WP_068421612.1, WP_068428408.1, WP_068431452.1, WP_068421313.1, WP_084423496.1, WP_068421231.1, WP_068429610.1, WP_068422305.1, WP_068420970.1, WP_068421828.1, WP_068429330.1, WP_068424716.1, WP_068429288.1, WP_068423191.1, WP_068432199.1, WP_084423691.1, WP_084423778.1, WP_068429773.1, WP_068423185.1, WP_068427837.1, WP_068427433.1, WP_068424302.1, WP_068430255.1, WP_068424424.1, WP_068429393.1, WP_068428515.1, WP_068429991.1, WP_068420750.1, WP_068424151.1, WP_068427996.1, WP_068424281.1, WP_068424285.1, WP_068421716.1, WP_068423248.1, WP_068423426.1, WP_068424815.1, WP_068427906.1, WP_068428685.1, WP_068423531.1, WP_068429248.1, WP_068429275.1, WP_068422049.1, WP_068427311.1, WP_084423862.1, WP_068422043.1, WP_068421437.1, WP_068427431.1, WP_068425971.1